TMEM107: predicted functional interactions
Reactome functional interaction network. Organism: Homo sapiens.

TMEM107 has a predicted functional interaction (classifier score) with MKS1 (0.91), TMEM216 (0.91), TMEM231 (0.91).